1805478.3 (emmamglass/ProbioticsAndWomensHealth): Selenocompound metabolism
Organism: Olsenella timonensis
7 reactions and 13 genes.
The model file names no subsystems; reactions are grouped by the subsystem or pathway that their identifiers have in BiGG, VMH, KEGG or MetaCyc, so a group may be only a fragment of its pathway.
The model names genes by KEGG entries, such as pla:Plav_3064. These are probably homologs, not this organism's own genes.

1. ATP:selenate adenylyltransferase, EC 2.7.7.4
   Selenate + ATP <=> PPi + Adenylylselenate  (cytosol)
   Genes: pla:Plav_3064 or rpe:RPE_1761 or cuv:CUREI_10180 or pmob:HG718_01310 or sta:STHERM_c16170 or nio:NITINOP_1277

2. Hydrogen selenide:NADP+ oxidoreductase, EC 1.8.1.-, 1.8.1.9
   Selenite + 3 NADPH + 4 H+ <=> 3 H2O + 3 NADP + Selenide  (cytosol)
   Genes: olo:ADJ70_13160 or rhq:IM25_10240

3. Selenide,Water Dikinase, EC 2.7.9.3
   Selenide + H2O + ATP <=> Selenophosphate + Phosphate + AMP + H+  (cytosol)
   Genes: pcat:Pcatena_05100

4. methaneselenol:NADP+ oxidoreductase, EC 1.8.1.9
   Methylselenic acid + 2 NADPH + 3 H+ <=> Methaneselenol + 2 H2O + 2 NADP  (cytosol)
   Genes: olo:ADJ70_13160 or rhq:IM25_10240

5. O-phosphorylhomoserine phosphate-lyase (adding selenocysteine), EC 2.5.1.48
   Selenocysteine + O-Phosphorylhomoserine <=> Phosphate + Selenocystathionine  (cytosol)
   Genes: olo:ADJ70_08410

6. Selenocystathionine L-homocysteine-lyase (deaminating), EC 4.4.1.8
   Selenocystathionine + H2O <=> Selenohomocysteine + NH3 + Pyruvate  (cytosol)
   Genes: bcor:BCOR_1071

7. 5-methyltetrahydropteroyltri-L-glutamate:L-selenohomocysteine Se-methyltransferase, EC 2.1.1.13, 2.1.1.14
   5-Methyltetrahydropteroyltri-L-glutamate + Selenohomocysteine <=> Tetrahydropteroyltri-L-glutamate + Selenomethionine  (cytosol)
   Genes: eel:EUBELI_01383 or shi:Shel_23490

Genes: pla:Plav_3064, rpe:RPE_1761, cuv:CUREI_10180, pmob:HG718_01310, sta:STHERM_c16170, nio:NITINOP_1277, pcat:Pcatena_05100, olo:ADJ70_13160, rhq:IM25_10240, bcor:BCOR_1071, eel:EUBELI_01383, shi:Shel_23490, olo:ADJ70_08410